MapMan bin: Cell cycle organisation > cytokinesis > cell-plate formation > phragmoplastin-interacting factor (PHIP1)
Species: Musa acuminata
Database: MapMan bin assignment (PLAZA 5.0)
Identifier: 13.4.2.7
Parent bin: Cell cycle organisation > cytokinesis > cell-plate formation

Genes assigned to this bin (2):
- Ma11_g23020
- Ma11_g15840
